DNA damage response > nucleotide excision repair (NER) > multi-functional TFIIh complex > core module > subunit TFB2
Chenopodium quinoa, MapMan bin assignment (PLAZA 5.0)

Identifier: 14.6.3.2.5
Parent bin: DNA damage response > nucleotide excision repair (NER) > multi-functional TFIIh complex > core module

Genes assigned to this bin (2):
- AUR62016992
- LOC110693603 (RNA polymerase II transcription factor B subunit 2-like)
